A KEGG organism pathway
Organism: Streptococcus agalactiae NEM316 (serotype III) (Prokaryotes > Bacteria > Bacilli > Streptococcus)
The steps and any description are KEGG's general ones. This genome's genes are matched to them by orthology.

Genes:
* mutS: DNA mismatch repair protein MutS [K03555]
* gbs1764: Unknown [K07456]
* mutL: Unknown [K03572]
* gbs1209: Unknown [K03657; EC 5.6.2.4]
* gbs1341: unknown [K03657; EC 5.6.2.4]
* gbs0542: Unknown [K03601; EC 3.1.11.6]
* gbs0543: Unknown [K03602; EC 3.1.11.6]
* gbs1280: Unknown [K07462; EC 3.1.-.-]
* gbs0178: Unknown [K03111]
* gbs0394: unknown [K03111]
* gbs0724: Unknown [K03111]
* gbs0985: unknown [K03111]
* gbs1758: Unknown [K03111]
* dnaE: DNA polymerase III (alpha subunit) [K02337; EC 2.7.7.7]
* polC: DNA polymerase III (alpha subunit) [K03763; EC 2.7.7.7]
* dnaN: beta subunit of DNA polymerase III [K02338; EC 2.7.7.7]
* gbs0846: Unknown [K02343; EC 2.7.7.7]
* gbs0807: Unknown [K02340; EC 2.7.7.7]
* gbs1625: Unknown [K02341; EC 2.7.7.7]
* gbs1312: Unknown [K02342; EC 2.7.7.7]
* gbs1794: Unknown [K02342; EC 2.7.7.7]
* gbs0868: Unknown [K01972; EC 6.5.1.2]

Name of this pathway: Mismatch repair - Streptococcus agalactiae NEM316 (serotype III)
KEGG pathway san03430
Class: Genetic Information Processing > Replication and repair
